MapMan bin: protein > synthesis > ribosomal protein > prokaryotic > chloroplast > 30S subunit > S9
Species: Eucalyptus grandis
Database: MapMan bin assignment (MapMan 3, Phytozome 201)
Identifier: 29.2.1.1.1.1.9
Parent bin: protein > synthesis > ribosomal protein > prokaryotic > chloroplast > 30S subunit

Genes assigned to this bin (2):
- LOC104415335 (30S ribosomal protein S9, chloroplastic)
- LOC104424438 (30S ribosomal protein S9, mitochondrial)
